Pyridoxal 5'-phosphate salvage in Acinetobacter colistiniresistens

Class: Cofactor metabolism. Proteins placed by automatic annotation (unreviewed entries).

Sub-pathway: pyridoxal 5'-phosphate from pyridoxine 5'-phosphate
Step 1 of 1: pyridoxal 5'-phosphate synthase (EC 1.4.3.5). Genes: pdxH (F889_02955, N9PHL9)
  pyridoxine 5'-phosphate + O2 = pyridoxal 5'-phosphate + H2O2 [RHEA:15149]
  pyridoxamine 5'-phosphate + O2 + H2O = pyridoxal 5'-phosphate + H2O2 + NH4(+) [RHEA:15817]
